# Fructose and mannose metabolism - Eubacterium limosum
KEGG pathway elim00051
Organism: Eubacterium limosum (Prokaryotes > Bacteria > Clostridia > Eubacterium)
Projected from a reference pathway through KEGG orthologs, so not all of it need apply to this organism.
Class: Metabolism > Carbohydrate metabolism

GDP-L-Fuc biosynthesis, GDP-Man => GDP-L-Fuc (module M01016, complete in this genome)
1) GDP-mannose => GDP-4-dehydro-6-deoxy-D-mannose. GDP-mannose <=> GDP-4-dehydro-6-deoxy-D-mannose + H2O (R00888, EC 4.2.1.47). Catalysed by GDPmannose 4,6-dehydratase: B2M23_15750.
2) GDP-4-dehydro-6-deoxy-D-mannose => GDP-L-fucose. GDP-L-fucose + NADP+ <=> GDP-4-dehydro-6-deoxy-D-mannose + NADPH + H+ (R05692, EC 1.1.1.271). Catalysed by GDP-L-fucose synthase: B2M23_15760, B2M23_15765.

Further reactions
- D-Mannose 1-phosphate => GDP-mannose. GTP + D-Mannose 1-phosphate <=> Diphosphate + GDP-mannose (R00885, EC 2.7.7.13). Catalysed by mannose-1-phosphate guanylyltransferase: B2M23_15745.
- D-Fructose 6-phosphate => D-Fructose 1,6-bisphosphate. ATP + D-Fructose 6-phosphate <=> ADP + D-Fructose 1,6-bisphosphate (R00756, EC 2.7.1.11). Catalysed by 6-phosphofructokinase 1: B2M23_14065.
- D-Fructose 1,6-bisphosphate => D-Fructose 6-phosphate. D-Fructose 1,6-bisphosphate + H2O <=> D-Fructose 6-phosphate + Orthophosphate (R00762, EC 3.1.3.11). Catalysed by fructose-1,6-bisphosphatase III: B2M23_02135.
- D-Fructose 1,6-bisphosphate <=> D-Glyceraldehyde 3-phosphate. D-Fructose 1,6-bisphosphate <=> Glycerone phosphate + D-Glyceraldehyde 3-phosphate (R01068, EC 4.1.2.13). Catalysed by fructose-bisphosphate aldolase, class I: B2M23_09055; fructose-bisphosphate aldolase, class II: B2M23_06955, B2M23_09815, B2M23_11525, B2M23_20640.
- D-Glyceraldehyde 3-phosphate <=> Glycerone phosphate (R01015, EC 5.3.1.1). Catalysed by triosephosphate isomerase (TIM): B2M23_00535, B2M23_02790, B2M23_19005.
- D-Fructose 1-phosphate <=> Glycerone phosphate + D-Glyceraldehyde (R02568, EC 4.1.2.13). Catalysed by fructose-bisphosphate aldolase, class I: B2M23_09055; fructose-bisphosphate aldolase, class II: B2M23_06955, B2M23_09815, B2M23_11525, B2M23_20640.
- D-Fructose 1-phosphate => D-Fructose 1,6-bisphosphate. ATP + D-Fructose 1-phosphate <=> ADP + D-Fructose 1,6-bisphosphate (R13203, EC 2.7.1.56). Catalysed by 1-phosphofructokinase: B2M23_13040.
- D-Fructose => D-Fructose 1-phosphate. Protein N(pi)-phospho-L-histidine + D-Fructose <=> Protein histidine + D-Fructose 1-phosphate (R03232, EC 2.7.1.202). Catalysed by fructose PTS system EIIBC or EIIC component: B2M23_13045.
- D-Sorbitol <=> D-Fructose. D-Sorbitol + NAD+ <=> D-Fructose + NADH + H+ (R00875, EC 1.1.1.14). Catalysed by L-iditol 2-dehydrogenase: B2M23_03345, B2M23_03385, B2M23_03390, B2M23_05465, B2M23_15330.
- D-Sorbitol => Sorbitol 6-phosphate. Protein N(pi)-phospho-L-histidine + D-Sorbitol <=> Protein histidine + Sorbitol 6-phosphate (R05820, EC 2.7.1.198). Catalysed by glucitol/sorbitol PTS system EIIA component: B2M23_04060, B2M23_18980; glucitol/sorbitol PTS system EIIB component: B2M23_04055, B2M23_18985; glucitol/sorbitol PTS system EIIC component: B2M23_04050, B2M23_18990.
- Sorbitol 6-phosphate <=> Sorbose 1-phosphate. Sorbitol 6-phosphate + NADP+ <=> Sorbose 1-phosphate + NADPH + H+ (R03234, EC 1.1.1.-). Catalysed by L-sorbose 1-phosphate reductase: B2M23_01700.
- L-Fuculose 1-phosphate => (S)-Lactaldehyde + Glycerone phosphate. L-Fuculose 1-phosphate <=> Glycerone phosphate + (S)-Lactaldehyde (R02262, EC 4.1.2.17). Catalysed by L-fuculose-phosphate aldolase: B2M23_01220, B2M23_01225.
- D-Allose 6-phosphate <=> D-Allulose 6-phosphate (R09030, EC 5.3.1.6). Catalysed by ribose 5-phosphate isomerase B: B2M23_01950.
- Mannitol => D-Mannitol 1-phosphate. Protein N(pi)-phospho-L-histidine + Mannitol <=> Protein histidine + D-Mannitol 1-phosphate (R02704, EC 2.7.1.197). Catalysed by mannitol PTS system EIICBA or EIICB component: B2M23_01705.

Other genes on the map
- B2M23_05950: ribose 5-phosphate isomerase

Modules complete in this genome
- GDP-L-Fuc biosynthesis, GDP-Man => GDP-L-Fuc (M01016)
